# Coenzyme metabolism > chlorophyll metabolism > chlorophyll biosynthesis > magnesium-chelatase complex > accessory component GUN4

Organism: Coffea canephora
Source: MapMan bin assignment (PLAZA 5.0)

Genes assigned to this bin (1):
- Cc03_g13110

Identifier: 7.13.1.1.4
Parent bin: Coenzyme metabolism > chlorophyll metabolism > chlorophyll biosynthesis > magnesium-chelatase complex
